L-tryptophan degradation via kynurenine pathway in Croceibacterium salegens

Class: Amino-acid degradation. Proteins placed by automatic annotation (unreviewed entries).

Sub-pathway: L-kynurenine from L-tryptophan
Step 1 of 2: tryptophan 2,3-dioxygenase (EC 1.13.11.11). Genes: kynA (GRI89_16300, A0A6I4SYI1)
  L-tryptophan + O2 = N-formyl-L-kynurenine [RHEA:24536]
